# Cytoskeleton organisation

Organism: Zea mays
Source: MapMan bin assignment (PLAZA 5.0)

Cytoskeleton organisation > microtubular network (146):
LOC100285120, LOC103627062, LOC100191399, LOC100272566, LOC103646141, LOC100277574, LOC541864, LOC100304261, LOC100193748, LOC100272336, LOC100383902, LOC103650262, LOC103644012, LOC103627713, LOC103627561, LOC541863, LOC100382194, LOC100381625, LOC100502013, LOC100381510, LOC100383401, LOC103634473, LOC103631794, LOC100193929, LOC103632036,
LOC100283951, LOC100275431, LOC103643373, LOC100302578, LOC100383525, LOC100284611, LOC103641966, LOC542639, LOC103655001, LOC100383576, Zm00001eb314430, LOC103638112, LOC542416, Zm00001eb064560, LOC109943164, Zm00001eb293500, LOC103647714, LOC100191142, LOC103635484, Zm00001eb364030, LOC100193571, LOC100383327, LOC542417, LOC103627710, LOC103652735,
LOC100279842, LOC100273658, LOC100272391, Zm00001eb313020, LOC103630746, Zm00001eb108180, LOC103629648, Zm00001eb371130, LOC100285143, LOC100285787, LOC103635760, LOC541861, LOC100272884, LOC100272304, LOC542248, LOC100282106, LOC541859, LOC103652124, LOC100501140, LOC542582, LOC100278551, LOC100281623, LOC100278461, LOC103646439, LOC542395,
LOC100282364, LOC606399, LOC541857, Zm00001eb031480, LOC100382290, LOC100037751, TUBA2_0, LOC100273012, Zm00001eb020110, LOC100191747, LOC103654555, LOC100191898, LOC103633238, LOC100280257, LOC542705, LOC103639240, LOC100279786, LOC100191214, LOC103633079, LOC100280432, LOC100282810, LOC100501637, Zm00001eb115010, LOC103630759, LOC100194298,
LOC103631734, LOC103647707, LOC100126902, Zm00001eb043190, LOC100279501, LOC103651216, LOC541860, LOC103648200, LOC100381303, LOC541858, Zm00001eb341480, LOC100282235, LOC100273492, LOC542424, LOC100273527, LOC103642170, LOC103649672, LOC103655464, TUBB2, LOC100274060, LOC103645796, LOC100193469, LOC100193912, LOC542418, LOC103628977,
LOC100502086, Zm00001eb131400, LOC103644263, LOC100192097, LOC542436, LOC100381487, LOC100382371, LOC100283540, LOC542638, LOC103625706, LOC100384406, LOC100381956, LOC100501407, LOC103625832, LOC100283624, LOC103632344, LOC542239, LOC100193412, LOC100278444, LOC100384084, LOC100304245

Cytoskeleton organisation > microfilament network (175):
LOC103643397, LOC103652160, LOC100282934, LOC100284156, LOC100280568, LOC103635078, LOC103641203, LOC103650681, Zm00001eb438650, LOC103633391, LOC103630029, LOC100282267, LOC100285352, LOC103632253, Zm00001eb210820, LOC100192466, LOC100281805, Zm00001eb426400, LOC103635297, LOC103635403, LOC542430, LOC100281499, LOC103627657, LOC103634520, LOC100191388,
LOC100276815, LOC103629275, Zm00001eb323250, LOC541763, Zm00001eb265800, LOC100216782, LOC100279864, LOC103626647, LOC100281968, LOC103633375, LOC103630511, LOC100381643, LOC100381350, LOC103629276, LOC100285122, LOC100384238, LOC103643249, LOC100275413, LOC100281811, Zm00001eb266570, Zm00001eb238980, LOC103626135, LOC100277011, LOC103639252, LOC100272971,
LOC100273891, LOC100280515, Zm00001eb116690, LOC100502300, Zm00001eb362130, LOC103625885, LOC103626210, Zm00001eb438640, LOC103640580, LOC103644252, LOC103645263, LOC103641446, LOC103647990, LOC103647807, LOC103627016, LOC100126801, LOC103635773, Zm00001eb323260, LOC103632209, LOC100279190, LOC103643560, LOC103636667, Zm00001eb293600, LOC100279886, LOC100382409,
LOC542410, LOC103627700, LOC100383772, LOC542086, LOC103636403, LOC103647736, Zm00001eb398870, LOC100282060, LOC103637423, Zm00001eb144610, LOC103627357, LOC100304239, LOC100281262, LOC100282664, LOC103654209, LOC100191331, LOC103639581, LOC100216838, LOC100384280, Zm00001eb302220, LOC103625957, LOC100284092, LOC103639338, LOC103651116, LOC103633595,
Zm00001eb426390, LOC100282518, Zm00001eb059710, LOC542625, LOC100383299, Zm00001eb270920, Zm00001eb018520, LOC100275804, LOC542411, AC97_3, LOC100216873, LOC100282667, Zm00001eb181810, LOC100279401, LOC100272525, LOC100273789, LOC100274606, LOC542445, LOC103646895, LOC103640164, LOC110991262, LOC103634337, LOC103645980, LOC100273404, LOC606398,
Zm00001eb057310, LOC100283878, LOC103625937, LOC100273396, Zm00001eb205650, LOC100279855, LOC100384689, LOC103634962, LOC103633129, Zm00001eb123210, LOC103630447, LOC100283110, LOC542584, LOC100216987, Zm00001eb408480, LOC100277427, LOC100383074, LOC103636524, LOC100285480, LOC100280540, LOC103635799, LOC103633599, LOC100502470, LOC103638857, LOC103643709,
LOC103647964, LOC103643936, LOC100279338, LOC109942752, LOC100217304, LOC103627019, LOC103651040, LOC103637828, LOC103630218, Zm00001eb150440, LOC100216981, LOC103644344, LOC103647272, Zm00001eb336910, LOC103653301, LOC103639123, LOC100381475, LOC103643883, LOC103639456, Zm00001eb077440, LOC100272425, LOC103632340, Zm00001eb371440, LOC100281189, LOC100273564

Cytoskeleton organisation > actin and tubulin folding (35):
LOC100191320, LOC100191456, LOC100193227, LOC100193477, LOC100272316, LOC100272855, LOC100272988, LOC100273796, LOC100273974, LOC100281977, LOC100282212, LOC100282285, LOC100282671, LOC100282799, LOC100282989, LOC100283660, LOC100283716, LOC100284633, LOC100285961, LOC100382493, LOC103626045, LOC103627298, LOC103634709, LOC103648083, LOC103654524,
LOC103654781, LOC542028, Zm00001eb139040, Zm00001eb151600, Zm00001eb225310, Zm00001eb258640, Zm00001eb269380, Zm00001eb310800, Zm00001eb344510, Zm00001eb415970

Cytoskeleton organisation > nuclear dynamics (22):
- LOC100191866 (uncharacterized LOC100191866)
- LOC100216960 (uncharacterized LOC100216960)
- LOC100272375 (uncharacterized LOC100272375)
- LOC100274885 (uncharacterized LOC100274885)
- LOC100275558 (uncharacterized LOC100275558)
- LOC100275605 (uncharacterized LOC100275605)
- LOC100275686 (uncharacterized LOC100275686)
- LOC100278416 (uncharacterized LOC100278416)
- LOC100279277 (uncharacterized LOC100279277)
- LOC100280181 (uncharacterized LOC100280181)
- LOC100280374 (uncharacterized LOC100280374)
- LOC100280680 (membrane protein-like)
- LOC100282727 (plant IF-like protein)
- LOC100283381 (uncharacterized LOC100283381)
- LOC100382443 (uncharacterized LOC100382443)
- LOC100383715 (uncharacterized LOC100383715)
- LOC100502541 (uncharacterized LOC100502541)
- LOC103650935 (uncharacterized LOC103650935)
- LOC103653975 (protein CROWDED NUCLEI 1)
- Zm00001eb052040
- Zm00001eb075980
- Zm00001eb080250

Cytoskeleton organisation > plastid movement (14):
LOC103651675 LOC100278637 LOC100275421 Zm00001eb344430 LOC100194103 LOC109940240 LOC100384406 LOC103651267 Zm00001eb118990 LOC103639026 LOC100304438 LOC103636230 LOC100382233 Zm00001eb022220

Cytoskeleton organisation > cytoskeleton-plasma membrane-cell wall interface (4):
LOC100286093, LOC103632282, LOC100279419, Zm00001eb400890

Cytoskeleton organisation > endoplasmic reticulum-cytoskeleton-plasma membrane interface (16):
- LOC100280363 (uncharacterized LOC100280363)
- LOC103643384 (vesicle-associated protein 1-2)
- LOC100281331 (uncharacterized LOC100281331)
- LOC100217229 (uncharacterized LOC100217229)
- LOC100382633 (Vesicle-associated protein 2-2)
- LOC100304272 (Vesicle-associated protein 2-1)
- LOC100286234 (vesicle-associated membrane protein-associated protein A)
- LOC100191705 (uncharacterized LOC100191705)
- LOC103652674 (serine/threonine-protein kinase Nek10)
- LOC100384528 (Vesicle-associated protein 2-2)
- LOC107522034 (Vesicle-associated protein 1-1)
- Zm00001eb271840
- LOC100278349 (uncharacterized LOC100278349)
- LOC103634485 (vesicle-associated protein 2-1)
- LOC100279886 (Protein NETWORKED 3A)
- LOC100217097 (uncharacterized LOC100217097)

Identifier: 20
Child terms with annotated genes: Cytoskeleton organisation > microtubular network (146); Cytoskeleton organisation > microfilament network (175); Cytoskeleton organisation > actin and tubulin folding (35); Cytoskeleton organisation > nuclear dynamics (22); Cytoskeleton organisation > plastid movement (14); Cytoskeleton organisation > cytoskeleton-plasma membrane-cell wall interface (4); Cytoskeleton organisation > endoplasmic reticulum-cytoskeleton-plasma membrane interface (16)
